# Protein biosynthesis > ribosome biogenesis > small ribosomal subunit (SSU) > SSU proteome

Organism: Lactuca sativa
Source: MapMan bin assignment (PLAZA 5.0)

Protein biosynthesis > ribosome biogenesis > small ribosomal subunit (SSU) > SSU proteome > component RPSa (3):
- Lsat_1_v5_gn_1_107740
- Lsat_1_v5_gn_1_38480
- Lsat_1_v5_gn_1_12380

Protein biosynthesis > ribosome biogenesis > small ribosomal subunit (SSU) > SSU proteome > component RPS9 (3):
- Lsat_1_v5_gn_8_51840
- Lsat_1_v5_gn_4_9960
- Lsat_1_v5_gn_3_52680

Protein biosynthesis > ribosome biogenesis > small ribosomal subunit (SSU) > SSU proteome > component RPS10 (3):
- Lsat_1_v5_gn_9_56641
- Lsat_1_v5_gn_8_6540
- Lsat_1_v5_gn_2_131381

Protein biosynthesis > ribosome biogenesis > small ribosomal subunit (SSU) > SSU proteome > component RPS11 (2):
Lsat_1_v5_gn_3_114740 Lsat_1_v5_gn_5_110420

Protein biosynthesis > ribosome biogenesis > small ribosomal subunit (SSU) > SSU proteome > component RPS12 (3):
Lsat_1_v5_gn_5_8180, Lsat_1_v5_gn_4_87060, Lsat_1_v5_gn_1_32120

Protein biosynthesis > ribosome biogenesis > small ribosomal subunit (SSU) > SSU proteome > component RPS13 (3):
Lsat_1_v5_gn_5_174200, Lsat_1_v5_gn_7_9821, Lsat_1_v5_gn_4_43380

Protein biosynthesis > ribosome biogenesis > small ribosomal subunit (SSU) > SSU proteome > component RPS14 (3):
- Lsat_1_v5_gn_6_117480
- Lsat_1_v5_gn_6_69320
- Lsat_1_v5_gn_6_117460

Protein biosynthesis > ribosome biogenesis > small ribosomal subunit (SSU) > SSU proteome > component RPS15 (2):
- Lsat_1_v5_gn_3_125540
- Lsat_1_v5_gn_5_72701

Protein biosynthesis > ribosome biogenesis > small ribosomal subunit (SSU) > SSU proteome > component RPS15a (4):
- Lsat_1_v5_gn_5_168601
- Lsat_1_v5_gn_0_37780
- Lsat_1_v5_gn_8_77621
- Lsat_1_v5_gn_6_15101

Protein biosynthesis > ribosome biogenesis > small ribosomal subunit (SSU) > SSU proteome > component RPS16 (3):
Lsat_1_v5_gn_0_4221, Lsat_1_v5_gn_5_112140, Lsat_1_v5_gn_9_110921

Protein biosynthesis > ribosome biogenesis > small ribosomal subunit (SSU) > SSU proteome > component RPS17 (4):
- Lsat_1_v5_gn_1_57661
- Lsat_1_v5_gn_2_105620
- Lsat_1_v5_gn_2_54780
- Lsat_1_v5_gn_9_47160

Protein biosynthesis > ribosome biogenesis > small ribosomal subunit (SSU) > SSU proteome > component RPS2 (2):
- Lsat_1_v5_gn_8_81501
- Lsat_1_v5_gn_9_28680

Protein biosynthesis > ribosome biogenesis > small ribosomal subunit (SSU) > SSU proteome > component RPS18 (3):
- Lsat_1_v5_gn_5_184421
- Lsat_1_v5_gn_8_56600
- Lsat_1_v5_gn_9_6441

Protein biosynthesis > ribosome biogenesis > small ribosomal subunit (SSU) > SSU proteome > component RPS19 (2):
Lsat_1_v5_gn_4_110620, Lsat_1_v5_gn_4_170881

Protein biosynthesis > ribosome biogenesis > small ribosomal subunit (SSU) > SSU proteome > component RPS20 (3):
Lsat_1_v5_gn_8_80580, Lsat_1_v5_gn_5_162421, Lsat_1_v5_gn_5_163780

Protein biosynthesis > ribosome biogenesis > small ribosomal subunit (SSU) > SSU proteome > component RPS21 (3):
- Lsat_1_v5_gn_1_108700
- Lsat_1_v5_gn_1_25420
- Lsat_1_v5_gn_9_87701

Protein biosynthesis > ribosome biogenesis > small ribosomal subunit (SSU) > SSU proteome > component RPS23 (3):
Lsat_1_v5_gn_1_53901, Lsat_1_v5_gn_2_109600, Lsat_1_v5_gn_6_29681

Protein biosynthesis > ribosome biogenesis > small ribosomal subunit (SSU) > SSU proteome > component RPS24 (3):
Lsat_1_v5_gn_5_184101, Lsat_1_v5_gn_8_56540, Lsat_1_v5_gn_9_3421

Protein biosynthesis > ribosome biogenesis > small ribosomal subunit (SSU) > SSU proteome > component RPS25 (5):
- Lsat_1_v5_gn_2_104400
- Lsat_1_v5_gn_9_108360
- Lsat_1_v5_gn_8_24221
- Lsat_1_v5_gn_0_8021
- Lsat_1_v5_gn_5_119301

Protein biosynthesis > ribosome biogenesis > small ribosomal subunit (SSU) > SSU proteome > component RPS26 (4):
Lsat_1_v5_gn_8_109261, Lsat_1_v5_gn_6_112541, Lsat_1_v5_gn_1_25341, Lsat_1_v5_gn_5_174901

Protein biosynthesis > ribosome biogenesis > small ribosomal subunit (SSU) > SSU proteome > component RPS27 (6):
Lsat_1_v5_gn_8_83181 Lsat_1_v5_gn_3_33000 Lsat_1_v5_gn_7_94561 Lsat_1_v5_gn_5_6460 Lsat_1_v5_gn_1_44501 Lsat_1_v5_gn_5_190500

Protein biosynthesis > ribosome biogenesis > small ribosomal subunit (SSU) > SSU proteome > component RPS3 (4):
- Lsat_1_v5_gn_3_25961
- Lsat_1_v5_gn_3_32760
- Lsat_1_v5_gn_3_43920
- Lsat_1_v5_gn_3_43961

Protein biosynthesis > ribosome biogenesis > small ribosomal subunit (SSU) > SSU proteome > component RPS28 (3):
Lsat_1_v5_gn_0_3100, Lsat_1_v5_gn_2_94280, Lsat_1_v5_gn_4_184881

Protein biosynthesis > ribosome biogenesis > small ribosomal subunit (SSU) > SSU proteome > component RPS29 (3):
- Lsat_1_v5_gn_9_112421
- Lsat_1_v5_gn_7_85621
- Lsat_1_v5_gn_4_92841

Protein biosynthesis > ribosome biogenesis > small ribosomal subunit (SSU) > SSU proteome > component RPS30 (3):
Lsat_1_v5_gn_5_146160, Lsat_1_v5_gn_7_38741, Lsat_1_v5_gn_8_87340

Protein biosynthesis > ribosome biogenesis > small ribosomal subunit (SSU) > SSU proteome > associated component RACK1 (5):
- Lsat_1_v5_gn_2_19401
- Lsat_1_v5_gn_3_2481
- Lsat_1_v5_gn_4_22280
- Lsat_1_v5_gn_4_70881
- Lsat_1_v5_gn_8_3580

Protein biosynthesis > ribosome biogenesis > small ribosomal subunit (SSU) > SSU proteome > component RPS3a (2):
- Lsat_1_v5_gn_3_15460
- Lsat_1_v5_gn_6_94380

Protein biosynthesis > ribosome biogenesis > small ribosomal subunit (SSU) > SSU proteome > component RPS4 (3):
Lsat_1_v5_gn_8_102800 Lsat_1_v5_gn_9_37241 Lsat_1_v5_gn_5_149541

Protein biosynthesis > ribosome biogenesis > small ribosomal subunit (SSU) > SSU proteome > component RPS5 (4):
Lsat_1_v5_gn_2_58480 Lsat_1_v5_gn_6_37581 Lsat_1_v5_gn_1_59881 Lsat_1_v5_gn_4_6460

Protein biosynthesis > ribosome biogenesis > small ribosomal subunit (SSU) > SSU proteome > component RPS6 (4):
Lsat_1_v5_gn_1_3341, Lsat_1_v5_gn_2_117061, Lsat_1_v5_gn_9_72801, Lsat_1_v5_gn_2_117041

Protein biosynthesis > ribosome biogenesis > small ribosomal subunit (SSU) > SSU proteome > component RPS7 (4):
Lsat_1_v5_gn_1_11640 Lsat_1_v5_gn_7_15841 Lsat_1_v5_gn_3_79720 Lsat_1_v5_gn_4_105580

Protein biosynthesis > ribosome biogenesis > small ribosomal subunit (SSU) > SSU proteome > component RPS8 (4):
Lsat_1_v5_gn_5_3361, Lsat_1_v5_gn_0_15420, Lsat_1_v5_gn_5_7581, Lsat_1_v5_gn_6_58760

Identifier: 17.1.3.1
Parent bin: Protein biosynthesis > ribosome biogenesis > small ribosomal subunit (SSU)
Child terms with annotated genes: Protein biosynthesis > ribosome biogenesis > small ribosomal subunit (SSU) > SSU proteome > component RPSa (3); Protein biosynthesis > ribosome biogenesis > small ribosomal subunit (SSU) > SSU proteome > component RPS9 (3); Protein biosynthesis > ribosome biogenesis > small ribosomal subunit (SSU) > SSU proteome > component RPS10 (3); Protein biosynthesis > ribosome biogenesis > small ribosomal subunit (SSU) > SSU proteome > component RPS11 (2); Protein biosynthesis > ribosome biogenesis > small ribosomal subunit (SSU) > SSU proteome > component RPS12 (3); Protein biosynthesis > ribosome biogenesis > small ribosomal subunit (SSU) > SSU proteome > component RPS13 (3); Protein biosynthesis > ribosome biogenesis > small ribosomal subunit (SSU) > SSU proteome > component RPS14 (3); Protein biosynthesis > ribosome biogenesis > small ribosomal subunit (SSU) > SSU proteome > component RPS15 (2); Protein biosynthesis > ribosome biogenesis > small ribosomal subunit (SSU) > SSU proteome > component RPS15a (4); Protein biosynthesis > ribosome biogenesis > small ribosomal subunit (SSU) > SSU proteome > component RPS16 (3); Protein biosynthesis > ribosome biogenesis > small ribosomal subunit (SSU) > SSU proteome > component RPS17 (4); Protein biosynthesis > ribosome biogenesis > small ribosomal subunit (SSU) > SSU proteome > component RPS2 (2); Protein biosynthesis > ribosome biogenesis > small ribosomal subunit (SSU) > SSU proteome > component RPS18 (3); Protein biosynthesis > ribosome biogenesis > small ribosomal subunit (SSU) > SSU proteome > component RPS19 (2); Protein biosynthesis > ribosome biogenesis > small ribosomal subunit (SSU) > SSU proteome > component RPS20 (3); Protein biosynthesis > ribosome biogenesis > small ribosomal subunit (SSU) > SSU proteome > component RPS21 (3); Protein biosynthesis > ribosome biogenesis > small ribosomal subunit (SSU) > SSU proteome > component RPS23 (3); Protein biosynthesis > ribosome biogenesis > small ribosomal subunit (SSU) > SSU proteome > component RPS24 (3); Protein biosynthesis > ribosome biogenesis > small ribosomal subunit (SSU) > SSU proteome > component RPS25 (5); Protein biosynthesis > ribosome biogenesis > small ribosomal subunit (SSU) > SSU proteome > component RPS26 (4); Protein biosynthesis > ribosome biogenesis > small ribosomal subunit (SSU) > SSU proteome > component RPS27 (6); Protein biosynthesis > ribosome biogenesis > small ribosomal subunit (SSU) > SSU proteome > component RPS3 (4); Protein biosynthesis > ribosome biogenesis > small ribosomal subunit (SSU) > SSU proteome > component RPS28 (3); Protein biosynthesis > ribosome biogenesis > small ribosomal subunit (SSU) > SSU proteome > component RPS29 (3); Protein biosynthesis > ribosome biogenesis > small ribosomal subunit (SSU) > SSU proteome > component RPS30 (3); Protein biosynthesis > ribosome biogenesis > small ribosomal subunit (SSU) > SSU proteome > associated component RACK1 (5); Protein biosynthesis > ribosome biogenesis > small ribosomal subunit (SSU) > SSU proteome > component RPS3a (2); Protein biosynthesis > ribosome biogenesis > small ribosomal subunit (SSU) > SSU proteome > component RPS4 (3); Protein biosynthesis > ribosome biogenesis > small ribosomal subunit (SSU) > SSU proteome > component RPS5 (4); Protein biosynthesis > ribosome biogenesis > small ribosomal subunit (SSU) > SSU proteome > component RPS6 (4); Protein biosynthesis > ribosome biogenesis > small ribosomal subunit (SSU) > SSU proteome > component RPS7 (4); Protein biosynthesis > ribosome biogenesis > small ribosomal subunit (SSU) > SSU proteome > component RPS8 (4)
